A KEGG organism pathway
Organism: Hemicordylus capensis (graceful crag lizard) (Eukaryotes > Animals > Reptiles > Squamata)
Derived from the reference map by orthology, which does not show that the pathway is active here.

## Reaction sequence 1
Step 1: Ammonia => Carbamoyl phosphate. 2 ATP + Ammonia + CO2 + H2O <=> 2 ADP + Orthophosphate + Carbamoyl phosphate (R00149, EC 6.3.4.16). Catalysed by carbamoyl-phosphate synthase (ammonia): CPS1 (128339456), 128340704.
Step 2: Carbamoyl phosphate + L-Ornithine => L-Citrulline. Carbamoyl phosphate + L-Ornithine <=> Orthophosphate + L-Citrulline (R01398, EC 2.1.3.3). Catalysed by ornithine carbamoyltransferase: OTC (128349274).
Step 3: L-Citrulline + L-Aspartate => N-(L-Arginino)succinate. ATP + L-Citrulline + L-Aspartate <=> AMP + Diphosphate + N-(L-Arginino)succinate (R01954, EC 6.3.4.5). Catalysed by argininosuccinate synthase: ASS1 (128338970).
Step 4: N-(L-Arginino)succinate => L-Arginine + Fumarate. N-(L-Arginino)succinate <=> Fumarate + L-Arginine (R01086, EC 4.3.2.1). Catalysed by argininosuccinate lyase: 128336048, 128336251.
Step 5: L-Arginine => L-Ornithine + Urea. L-Arginine + H2O <=> L-Ornithine + Urea (R00551, EC 3.5.3.1). Catalysed by arginase: ARG2 (128335747).

## Reaction sequence 2 (genes listed for only part of it)
Step 1: Ammonia => L-Glutamine. ATP + L-Glutamate + Ammonia <=> ADP + Orthophosphate + L-Glutamine (R00253, EC 6.3.1.2). Catalysed by glutamine synthetase: GLUL (128325190), 128338759.
Step 2: L-Glutamine => Carbamoyl phosphate. 2 ATP + L-Glutamine + HCO3- + H2O <=> 2 ADP + Orthophosphate + L-Glutamate + Carbamoyl phosphate (R00575, EC 6.3.5.5). Catalysed by carbamoyl-phosphate synthase / aspartate carbamoyltransferase / dihydroorotase: CAD (128325350).
Step 3: Carbamoyl phosphate => L-Citrulline. Reaction R01398 (OTC), as in step 2 of reaction sequence 1.
Step 4: L-Citrulline => N-(L-Arginino)succinate. Reaction R01954 (ASS1), as in step 3 of reaction sequence 1.
Step 5: N-(L-Arginino)succinate => L-Arginine. Reaction R01086 (128336048, 128336251), as in step 4 of reaction sequence 1.
Step 6: L-Arginine => CO2 + Ammonia. Reaction R13308. No gene is listed for this step.

## Further reactions
* N-Acetylornithine => L-Ornithine. N-Acetylornithine + H2O <=> Acetate + L-Ornithine (R00669, EC 3.5.1.14). Catalysed by aminoacylase: ACY1 (128346941).
* L-Glutamate <=> Ammonia. L-Glutamate + NAD+ + H2O <=> 2-Oxoglutarate + Ammonia + NADH + H+ (R00243, EC 1.4.1.3). Catalysed by glutamate dehydrogenase (NAD(P)+): 128343331, GLUD1 (128349210).
* L-Glutamate <=> Ammonia. L-Glutamate + NADP+ + H2O <=> 2-Oxoglutarate + Ammonia + NADPH + H+ (R00248, EC 1.4.1.3). Catalysed by glutamate dehydrogenase (NAD(P)+): 128343331, GLUD1.
* L-Arginine <=> L-Citrulline. 2 L-Arginine + 4 Oxygen + 3 NADPH + 3 H+ <=> 2 Nitric oxide + 2 L-Citrulline + 3 NADP+ + 4 H2O (R00557, EC 1.14.13.39). Catalysed by nitric-oxide synthase, brain: NOS1 (128337869); nitric-oxide synthase, inducible: 128336087, 128336139, 128336146; nitric-oxide synthase, endothelial: NOS3 (128329346).
* L-Glutamine => Ammonia. L-Glutamine + H2O <=> L-Glutamate + Ammonia (R00256, EC 3.5.1.2, 6.3.5.5). Catalysed by glutaminase: GLS (128335388), GLS2 (128346318); carbamoyl-phosphate synthase / aspartate carbamoyltransferase / dihydroorotase: CAD.
* 2-Oxoglutarate => L-Glutamate. L-Alanine + 2-Oxoglutarate <=> Pyruvate + L-Glutamate (R00258, EC 2.6.1.2). Catalysed by alanine transaminase: GPT (128324716), GPT2 (128334518).
* 2-Oxoglutarate => L-Glutamate. L-Aspartate + 2-Oxoglutarate <=> Oxaloacetate + L-Glutamate (R00355, EC 2.6.1.1). Catalysed by aspartate aminotransferase, cytoplasmic: GOT1L1 (128333512), GOT1 (128351767); aspartate aminotransferase, mitochondrial: GOT2 (128334423).

Name of this pathway: Arginine biosynthesis - Hemicordylus capensis (graceful crag lizard)
KEGG pathway hcg00220
Class: Metabolism > Amino acid metabolism

## Modules complete in this genome
* Urea cycle (M00029)
* Arginine biosynthesis, ornithine => arginine (M00844)
